Transferases: transferring aldehyde or ketonic groups (EC 2.2) in the metabolic network rhea_MOUSE of Mus musculus (Mouse)

- transaldolase: beta-D-fructose 6-phosphate + D-erythrose 4-phosphate <=> D-glyceraldehyde 3-phosphate + D-sedoheptulose 7-phosphate [generic compartment 1]. Genes: Taldo1. EC 2.2.1.2
- transketolase: aldehydo-D-ribose 5-phosphate + D-xylulose 5-phosphate <=> D-glyceraldehyde 3-phosphate + D-sedoheptulose 7-phosphate [generic compartment 1]. Genes: Tktl1 or Tktl2 or Tkt. EC 2.2.1.1
